phosphatidylcholine biosynthesis IV in Scytosiphon promiscuus
Subsystem of 16bestgem Scytosiphon promiscuus MALE, a genome-scale metabolic model of Scytosiphon promiscuus. It holds 3 reactions and 4 genes.

reaction | equation | compartment | EC | gene rule | PMID
2.1.1.103-RXN: phosphoethanolamine N-methyltransferase | S-adenosyl-L-methionine + O-phosphoethanolamine → H+ + S-adenosyl-L-homocysteine + N-methylethanolamine phosphate | cytosol | - | (S_promiscuus_M_contig21_6177_1) or (S_promiscuus_M_contig2_5013_1) or (S_promiscuus_M_contig30_9813_1 and S_promiscuus_M_contig59_15914_1) | -
RXN-5642: phosphoethanolamine N-methyltransferase | S-adenosyl-L-methionine + N-methylethanolamine phosphate → H+ + N-dimethylethanolamine phosphate + S-adenosyl-L-homocysteine | cytosol | - | (S_promiscuus_M_contig21_6177_1) or (S_promiscuus_M_contig2_5013_1) or (S_promiscuus_M_contig30_9813_1 and S_promiscuus_M_contig59_15914_1) | -
RXN4FS-2: phosphatidyl-N-dimethylethanolamine N-methyltransferase | S-adenosyl-L-methionine + a phosphatidyl-N-dimethylethanolamine → a phosphatidylcholine + S-adenosyl-L-homocysteine + H+ | cytosol | - | S_promiscuus_M_contig30_9813_1 and S_promiscuus_M_contig59_15914_1 | -